# Cell cycle > regulation > cyclin-dependent kinase complex > CDKC catalytic component

Organism: Chondrus crispus
Source: MapMan bin assignment (Mercator4 X4, Ensembl Plants 39)

Genes assigned to this bin (2):
- CHC_T00008528001 (Cyclin-dependent kinase C-2, CDKC-2)
- CHC_T00008618001 (Cyclin-dependent kinase C-1, CDKC-1)

Identifier: 13.1.2.3
Parent bin: Cell cycle > regulation > cyclin-dependent kinase complex
